L-histidine biosynthesis in Nonomuraea longispora

Class: Amino-acid biosynthesis. Proteins placed by automatic annotation (unreviewed entries).

Sub-pathway: L-histidine from 5-phospho-alpha-D-ribose 1-diphosphate
Step 1 of 9: ATP phosphoribosyltransferase (EC 2.4.2.17). Genes: hisG (E1267_15865, A0A4R4NCD5)
  1-(5-phospho-beta-D-ribosyl)-ATP + diphosphate = 5-phospho-alpha-D-ribose 1-diphosphate + ATP [RHEA:18473]
Step 2 of 9: phosphoribosyl-ATP diphosphatase (EC 3.6.1.31). Genes: hisE (E1267_15870, A0A4R4NGA6)
  1-(5-phospho-beta-D-ribosyl)-ATP + H2O = 1-(5-phospho-beta-D-ribosyl)-5'-AMP + diphosphate + H(+) [RHEA:22828]
Step 3 of 9: phosphoribosyl-AMP cyclohydrolase (EC 3.5.4.19); phosphoribosyl-ATP diphosphatase (EC 3.6.1.31). Genes: hisI (E1267_34820, A0A4R4MW40)
  1-(5-phospho-beta-D-ribosyl)-5'-AMP + H2O = 1-(5-phospho-beta-D-ribosyl)-5-[(5-phospho-beta-D-ribosylamino)methylideneamino]imidazole-4-carboxamide [RHEA:20049]
  1-(5-phospho-beta-D-ribosyl)-ATP + H2O = 1-(5-phospho-beta-D-ribosyl)-5'-AMP + diphosphate + H(+) [RHEA:22828]
Step 4 of 9: 1-(5-phosphoribosyl)-5-[(5-phosphoribosylamino)methylideneamino]imidazole-4-carboxamide isomerase (EC 5.3.1.16). Genes: priA (E1267_34865, A0A4R4N128)
  1-(5-phospho-beta-D-ribosyl)-5-[(5-phospho-beta-D-ribosylamino)methylideneamino]imidazole-4-carboxamide = 5-[(5-phospho-1-deoxy-D-ribulos-1-ylimino)methylamino]-1-(5-phospho-beta-D-ribosyl)imidazole-4-carboxamide [RHEA:15469]
Step 5 of 9: imidazole glycerol-phosphate synthase (EC 4.3.2.10). Genes: hisF (E1267_34855, A0A4R4MW48)
  5-[(5-phospho-1-deoxy-D-ribulos-1-ylimino)methylamino]-1-(5-phospho-beta-D-ribosyl)imidazole-4-carboxamide + L-glutamine = D-erythro-1-(imidazol-4-yl)glycerol 3-phosphate + 5-amino-1-(5-phospho-beta-D-ribosyl)imidazole-4-carboxamide + L-glutamate + H(+) [RHEA:24793]
Step 5 of 9: imidazole glycerol-phosphate synthase (EC 4.3.2.10); glutaminase (EC 3.5.1.2). Genes: hisH (E1267_34875, A0A4R4MVW4)
  5-[(5-phospho-1-deoxy-D-ribulos-1-ylimino)methylamino]-1-(5-phospho-beta-D-ribosyl)imidazole-4-carboxamide + L-glutamine = D-erythro-1-(imidazol-4-yl)glycerol 3-phosphate + 5-amino-1-(5-phospho-beta-D-ribosyl)imidazole-4-carboxamide + L-glutamate + H(+) [RHEA:24793]
  L-glutamine + H2O = L-glutamate + NH4(+) [RHEA:15889]
Step 6 of 9: imidazoleglycerol-phosphate dehydratase (EC 4.2.1.19). Genes: hisB (E1267_34880, A0A4R4N0K4)
  D-erythro-1-(imidazol-4-yl)glycerol 3-phosphate = 3-(imidazol-4-yl)-2-oxopropyl phosphate + H2O [RHEA:11040]
Step 7 of 9: histidinol-phosphate transaminase (EC 2.6.1.9). Genes: hisC (E1267_34885, A0A4R4MVV3)
  L-histidinol phosphate + 2-oxoglutarate = 3-(imidazol-4-yl)-2-oxopropyl phosphate + L-glutamate [RHEA:23744]
Step 8 of 9: histidinol-phosphatase (EC 3.1.3.15). Genes: hisN (E1267_27385, A0A4R4N767), E1267_15715 (A0A4R4NC46)
  L-histidinol phosphate + H2O = L-histidinol + phosphate [RHEA:14465]
Step 9 of 9: histidinol dehydrogenase (EC 1.1.1.23). Genes: hisD (E1267_34890, A0A4R4N2Q3)
  L-histidinol + 2 NAD(+) + H2O = L-histidine + 2 NADH + 3 H(+) [RHEA:20641]
